# Selenocompound metabolism - Methylomonas rapida
KEGG pathway mrp00450
Organism: Methylomonas rapida (Prokaryotes > Bacteria > other Gammaproteobacteria > Methylomonas)
Derived from the reference map by orthology, which does not show that the pathway is active here.
Only part of this genome's gene assignments is listed here.
Class: Metabolism > Metabolism of other amino acids

Reactions:
Selenate => Adenylyl selenate. ATP + Selenate <=> Diphosphate + Adenylyl selenate (R04929, EC 2.7.7.4). Catalysed by sulfate adenylyltransferase subunit 2: cysD (NM686_001125), cysD (NM686_013870).
Selenohomocysteine => L-Selenomethionine. Selenohomocysteine + 5-Methyltetrahydropteroyltri-L-glutamate <=> L-Selenomethionine + Tetrahydropteroyltri-L-glutamate (R09365, EC 2.1.1.13, 2.1.1.14). Catalysed by 5-methyltetrahydrofolate--homocysteine methyltransferase: metH (NM686_000370); 5-methyltetrahydropteroyltriglutamate--homocysteine methyltransferase: metE (NM686_005430).
L-Selenomethionine => Selenomethionyl-tRNA(Met). ATP + L-Selenomethionine + tRNA(Met) <=> AMP + Diphosphate + Selenomethionyl-tRNA(Met) (R04773, EC 6.1.1.10). Catalysed by methionyl-tRNA synthetase: metG (NM686_017470).
Selenite => Hydrogen selenide. Hydrogen selenide + 3 NADP+ + 3 H2O <=> Selenite + 3 NADPH + 5 H+ (R03596, EC 1.8.1.9). Catalysed by thioredoxin reductase (NADPH): trxB (NM686_009530).
Methylselenic acid => Methaneselenol. 2 NADPH + 2 H+ + Methylselenic acid <=> 2 NADP+ + 2 H2O + Methaneselenol (R09372, EC 1.8.1.9). Catalysed by thioredoxin reductase (NADPH): trxB.
